# Protein modification > phosphorylation > CAMK protein kinase superfamily > protein kinase (CDPK)

Organism: Davidia involucrata
Source: MapMan bin assignment (PLAZA 5.0)

Genes assigned to this bin (29):
Dinv02131 Dinv03386 Dinv04534 Dinv06460 Dinv07756 Dinv11887 Dinv11898 Dinv13889 Dinv14178 Dinv15021 Dinv18063 Dinv19905 Dinv20047 Dinv20719 Dinv22173 Dinv22260 Dinv22720 Dinv25080 Dinv31888 Dinv33629 Dinv36158 Dinv36253 Dinv38653 Dinv38887 Dinv40089
Dinv40757 Dinv41713 Dinv41867 Dinv44140

Identifier: 18.4.5.4
Parent bin: Protein modification > phosphorylation > CAMK protein kinase superfamily
